A KEGG organism pathway
Organism: Arcobacter defluvii (Prokaryotes > Bacteria > Campylobacterota > Arcobacter)
Genes are placed on KEGG's reference pathway by orthology. The organism may not use every step.

## Interactions and regulation (reference wiring, genes placed by orthology)
Ammonia is linked to the complex of ureB + ureA (relation type not given).

## Genes
ureB (ADFLV_0984): urease, alpha subunit [K01428; EC 3.5.1.5]
ADFLV_1262: P-type type IV conjugative transfer system ATPase TrbB/VirB11 [K03196; EC 7.4.2.8]
ADFLV_1844: P-type type IV conjugative transfer system ATPase TrbB/VirB11 [K03196; EC 7.4.2.8]
ADFLV_2527: collagenase-like peptidase, U32 family [K08303; EC 3.4.-.-]
ADFLV_1270: cag pathogenicity island family protein [K12097]
ADFLV_1836: cag pathogenicity island family protein [K12097]
ureA (ADFLV_0983): fusion of urease beta and gamma subunits [K14048; EC 3.5.1.5]

The pathway described above: Epithelial cell signaling in Helicobacter pylori infection - Arcobacter defluvii
KEGG pathway adz05120
Class: Human Diseases > Infectious disease: bacterial

Two major virulence factors of H. pylori are the vacuolating cytotoxin (VacA) and the cag type-IV secretion system (T4SS) and its translocated effector protein, cytotoxin-associated antigen A (CagA). VacA binds to lipid rafts and glycosylphosphatidylinositol-anchored proteins (GPI-APs) of the target cell membrane. After insertion into the plasma membrane, VacA channels are endocytosed and eventually reach late endosomal compartments, increasing their permeability to anions with enhancement of the electrogenic vacuolar ATPase (v-ATPase) proton pump. In the presence of weak bases, osmotically active acidotropic ions will accumulate in the endosomes. This leads to water influx and vesicle swelling, an essential step in vacuole formation. In addition, it is reported that the VacA cleavage product binds to the tyrosine phosphatase receptor zeta (Ptprz) on epithelial cells and the induced signaling leads to the phosphorylation of the G protein-coupled receptor kinase-interactor 1 (Git1) and induces ulcerogenesis in mice. The other virulence factor cag T4SS mediates the translocation of the effector protein CagA, which is subsequently phosphorylated by a Src kinase. Phosphorylated CagA interacts with the protein tyrosine phosphatase SHP-2, thus stimulating its phosphatase activity. Activated SHP-2 is able to induce MAPK signalling through Ras/Raf-dependent and -independent mechanisms. Deregulation of this pathway by CagA may lead to abnormal proliferation and movement of gastric epithelial cells.
